1,4-dihydroxy-2-naphthoate biosynthesis in Rodentibacter trehalosifermentans

Class: Quinol/quinone metabolism. Proteins placed by automatic annotation (unreviewed entries).

Sub-pathway: 1,4-dihydroxy-2-naphthoate from chorismate
Step 1 of 7: isochorismate synthase (EC 5.4.4.2). Genes: menF (BKK52_12200, A0A1V3IUP7)
  chorismate = isochorismate [RHEA:18985]
Step 2 of 7: 2-succinyl-5-enolpyruvyl-6-hydroxy-3-cyclohexene-1-carboxylic-acid synthase (EC 2.2.1.9). Genes: menD (BKK52_12205, A0A1V3IUC4)
  isochorismate + 2-oxoglutarate + H(+) = 5-enolpyruvoyl-6-hydroxy-2-succinyl-cyclohex-3-ene-1-carboxylate + CO2 [RHEA:25593]
Step 3 of 7: 2-succinyl-6-hydroxy-2,4-cyclohexadiene-1-carboxylate synthase (EC 4.2.99.20). Genes: menH (BKK52_12210, A0A1V3IU64)
  5-enolpyruvoyl-6-hydroxy-2-succinyl-cyclohex-3-ene-1-carboxylate = (1R,6R)-6-hydroxy-2-succinyl-cyclohexa-2,4-diene-1-carboxylate + pyruvate [RHEA:25597]
Step 4 of 7: o-succinylbenzoate synthase (EC 4.2.1.113). Genes: menC (BKK52_07910, A0A1V3IZN9)
  (1R,6R)-6-hydroxy-2-succinyl-cyclohexa-2,4-diene-1-carboxylate = 2-succinylbenzoate + H2O [RHEA:10196]
Step 6 of 7: 1,4-dihydroxy-2-naphthoyl-CoA synthase (EC 4.1.3.36). Genes: menB (BKK52_07915, A0A1V3IZA5)
  2-succinylbenzoyl-CoA + H(+) = 1,4-dihydroxy-2-naphthoyl-CoA + H2O [RHEA:26562]
